Pathway: Glycolysis / Gluconeogenesis - Halorhodospira halophila
KEGG pathway hha00010
Organism: Halorhodospira halophila (Prokaryotes > Bacteria > other Gammaproteobacteria > Halorhodospira)
Projected from a reference pathway through KEGG orthologs, so not all of it need apply to this organism.
Class: Metabolism > Carbohydrate metabolism

## Glycolysis (Embden-Meyerhof pathway), glucose => pyruvate (module M00001, complete in this genome)
1. alpha-D-Glucose => alpha-D-Glucose 6-phosphate. ATP + alpha-D-Glucose <=> ADP + alpha-D-Glucose 6-phosphate (R01786, EC 2.7.1.2). Catalysed by glucokinase: Hhal_1119.
2. alpha-D-Glucose 6-phosphate <=> D-Fructose 6-phosphate (R13199, EC 5.3.1.9). Catalysed by glucose-6-phosphate isomerase: Hhal_2177.
3. D-Fructose 6-phosphate => D-Fructose 1,6-bisphosphate. ATP + D-Fructose 6-phosphate <=> ADP + D-Fructose 1,6-bisphosphate (R00756, EC 2.7.1.11). Catalysed by ATP-dependent phosphofructokinase / diphosphate-dependent phosphofructokinase: Hhal_2318.
4. D-Fructose 1,6-bisphosphate <=> Glycerone phosphate + D-Glyceraldehyde 3-phosphate (R01068, EC 4.1.2.13). Catalysed by fructose-bisphosphate aldolase, class II: Hhal_1039.
5. Glycerone phosphate <=> D-Glyceraldehyde 3-phosphate. D-Glyceraldehyde 3-phosphate <=> Glycerone phosphate (R01015, EC 5.3.1.1). Catalysed by triosephosphate isomerase (TIM): Hhal_1767.
6. D-Glyceraldehyde 3-phosphate <=> 3-Phospho-D-glyceroyl phosphate. D-Glyceraldehyde 3-phosphate + Orthophosphate + NAD+ <=> 3-Phospho-D-glyceroyl phosphate + NADH + H+ (R01061, EC 1.2.1.12). Catalysed by glyceraldehyde 3-phosphate dehydrogenase (phosphorylating): Hhal_0918.
7. 3-Phospho-D-glyceroyl phosphate <=> 3-Phospho-D-glycerate. ATP + 3-Phospho-D-glycerate <=> ADP + 3-Phospho-D-glyceroyl phosphate (R01512, EC 2.7.2.3). Catalysed by phosphoglycerate kinase: Hhal_1041.
8. 3-Phospho-D-glycerate <=> 2-Phospho-D-glycerate. 2-Phospho-D-glycerate <=> 3-Phospho-D-glycerate (R01518, EC 5.4.2.11). Catalysed by 2,3-bisphosphoglycerate-dependent phosphoglycerate mutase: Hhal_1264.
9. 2-Phospho-D-glycerate <=> Phosphoenolpyruvate. 2-Phospho-D-glycerate <=> Phosphoenolpyruvate + H2O (R00658, EC 4.2.1.11). Catalysed by enolase 1/2/3: Hhal_1437.
10. Phosphoenolpyruvate => Pyruvate. ATP + Pyruvate <=> ADP + Phosphoenolpyruvate (R00200, EC 2.7.1.40). Catalysed by pyruvate kinase: Hhal_1040.

## Gluconeogenesis, oxaloacetate => fructose-6P (module M00003, complete in this genome)
1. Oxaloacetate => Phosphoenolpyruvate. GTP + Oxaloacetate <=> GDP + Phosphoenolpyruvate + CO2 (R00431, EC 4.1.1.32). Catalysed by phosphoenolpyruvate carboxykinase (GTP): Hhal_1673. Alternatively: ITP + Oxaloacetate <=> IDP + Phosphoenolpyruvate + CO2 (R00726, EC 4.1.1.32). Catalysed by phosphoenolpyruvate carboxykinase (GTP): Hhal_1673.
2. Phosphoenolpyruvate <=> 2-Phospho-D-glycerate. Reaction R00658 (Hhal_1437), as in step 9 of module M00001.
3. 2-Phospho-D-glycerate <=> 3-Phospho-D-glycerate. Reaction R01518 (Hhal_1264), as in step 8 of module M00001.
4. 3-Phospho-D-glycerate <=> 3-Phospho-D-glyceroyl phosphate. Reaction R01512 (Hhal_1041), as in step 7 of module M00001.
5. 3-Phospho-D-glyceroyl phosphate <=> D-Glyceraldehyde 3-phosphate. Reaction R01061 (Hhal_0918), as in step 6 of module M00001.
6. D-Glyceraldehyde 3-phosphate <=> Glycerone phosphate. Reaction R01015 (Hhal_1767), as in step 5 of module M00001.
7. Glycerone phosphate + D-Glyceraldehyde 3-phosphate <=> D-Fructose 1,6-bisphosphate. Reaction R01068 (Hhal_1039), as in step 4 of module M00001.
8. D-Fructose 1,6-bisphosphate => D-Fructose 6-phosphate. D-Fructose 1,6-bisphosphate + H2O <=> D-Fructose 6-phosphate + Orthophosphate (R00762, EC 3.1.3.11). Catalysed by fructose-1,6-bisphosphatase I: Hhal_2319.

## Pyruvate oxidation, pyruvate => acetyl-CoA (module M00307, complete in this genome)
1. Pyruvate + Thiamin diphosphate => 2-(alpha-Hydroxyethyl)thiamine diphosphate. Pyruvate + Thiamin diphosphate <=> 2-(alpha-Hydroxyethyl)thiamine diphosphate + CO2 (R00014, EC 1.2.4.1). Catalysed by pyruvate dehydrogenase E1 component: Hhal_1037.
2. 2-(alpha-Hydroxyethyl)thiamine diphosphate + Enzyme N6-(lipoyl)lysine <=> [Dihydrolipoyllysine-residue acetyltransferase] S-acetyldihydrolipoyllysine + Thiamin diphosphate (R03270, EC 1.2.4.1). Catalysed by pyruvate dehydrogenase E1 component: Hhal_1037.
3. [Dihydrolipoyllysine-residue acetyltransferase] S-acetyldihydrolipoyllysine <=> Acetyl-CoA + Enzyme N6-(dihydrolipoyl)lysine. Acetyl-CoA + Enzyme N6-(dihydrolipoyl)lysine <=> CoA + [Dihydrolipoyllysine-residue acetyltransferase] S-acetyldihydrolipoyllysine (R02569, EC 2.3.1.12). Catalysed by pyruvate dehydrogenase E2 component (dihydrolipoyllysine-residue acetyltransferase): Hhal_1036.
  Alternative to steps 1-3: Pyruvate => Acetyl-CoA. Pyruvate + CoA + NAD+ <=> Acetyl-CoA + CO2 + NADH + H+ (R00209, EC 1.2.1.104). Catalysed by pyruvate dehydrogenase E1 component: Hhal_1037; dihydrolipoyl dehydrogenase: Hhal_1035, Hhal_0645, Hhal_1084; pyruvate dehydrogenase E2 component (dihydrolipoyllysine-residue acetyltransferase): Hhal_1036. Alternatively: 2 Reduced ferredoxin + Acetyl-CoA + CO2 + 2 H+ <=> 2 Oxidized ferredoxin + Pyruvate + CoA (R01196, EC 1.2.7.1). Catalysed by pyruvate-ferredoxin/flavodoxin oxidoreductase: Hhal_0066. Alternatively: Pyruvate + CoA + Oxidized flavodoxin <=> Acetyl-CoA + CO2 + Reduced flavodoxin (R10866, EC 1.2.8.1). Catalysed by pyruvate-ferredoxin/flavodoxin oxidoreductase: Hhal_0066.
4. Enzyme N6-(dihydrolipoyl)lysine <=> Enzyme N6-(lipoyl)lysine. Enzyme N6-(dihydrolipoyl)lysine + NAD+ <=> Enzyme N6-(lipoyl)lysine + NADH + H+ (R07618, EC 1.8.1.4). Catalysed by dihydrolipoyl dehydrogenase: Hhal_1035, Hhal_0645, Hhal_1084.

## Further reactions
  beta-D-Glucose => beta-D-Glucose 6-phosphate. ATP + beta-D-Glucose <=> ADP + beta-D-Glucose 6-phosphate (R01600, EC 2.7.1.2). Catalysed by glucokinase: Hhal_1119.
  alpha-D-Glucose 6-phosphate <=> beta-D-Glucose 6-phosphate (R02739, EC 5.3.1.9). Catalysed by glucose-6-phosphate isomerase: Hhal_2177.
  alpha-D-Glucose 6-phosphate <=> beta-D-Fructose 6-phosphate (R02740, EC 5.3.1.9). Catalysed by glucose-6-phosphate isomerase: Hhal_2177.
  D-Fructose 6-phosphate <=> D-Fructose 1,6-bisphosphate. Diphosphate + D-Fructose 6-phosphate <=> Orthophosphate + D-Fructose 1,6-bisphosphate (R00764, EC 2.7.1.90). Catalysed by ATP-dependent phosphofructokinase / diphosphate-dependent phosphofructokinase: Hhal_2318.
  Pyruvate <=> Phosphoenolpyruvate. ATP + Pyruvate + H2O <=> AMP + Phosphoenolpyruvate + Orthophosphate (R00199, EC 2.7.9.2). Catalysed by pyruvate, water dikinase: Hhal_0220.
  Acetate => Acetyl-CoA. ATP + Acetate + CoA <=> AMP + Diphosphate + Acetyl-CoA (R00235, EC 6.2.1.1). Catalysed by acetyl-CoA synthetase: Hhal_1895, Hhal_0180.
  D-Glucose 1-phosphate <=> alpha-D-Glucose 6-phosphate (R00959, EC 5.4.2.2). Catalysed by phosphomannomutase / phosphoglucomutase: Hhal_2297.

## Modules complete in this genome
  Glycolysis, core module involving three-carbon compounds (M00002)
  Gluconeogenesis, oxaloacetate => fructose-6P (M00003)
  Glycolysis (Embden-Meyerhof pathway), glucose => pyruvate (M00001)
  Pyruvate oxidation, pyruvate => acetyl-CoA (M00307)
